Organism: Romboutsia hominis. Proteins placed by automatic annotation (unreviewed entries).

Sub-pathway: 5-phospho-alpha-D-ribose 1-diphosphate from D-ribose 5-phosphate (route I)
Step 1 of 1: ribose-phosphate diphosphokinase (EC 2.7.6.1). Genes: prs (FRIFI_0025, A0A2P2BMD3)
  D-ribose 5-phosphate + ATP = 5-phospho-alpha-D-ribose 1-diphosphate + AMP + H(+) [RHEA:15609]

Not placed at a step:
Member: phosphopentomutase (EC 5.4.2.7). Genes: deoB (FRIFI_2149, A0A2P2BTH9)
  2-deoxy-alpha-D-ribose 1-phosphate = 2-deoxy-D-ribose 5-phosphate [RHEA:27658]
  alpha-D-ribose 1-phosphate = D-ribose 5-phosphate [RHEA:18793]

Pathway: 5-phospho-alpha-D-ribose 1-diphosphate biosynthesis (metabolic intermediate biosynthesis) in Romboutsia hominis.
